EMBL GEMs Stenotrophomonas pictorum JCM 9942: Transport, Outer Membrane Porin
Organism: Stenotrophomonas pictorum JCM 9942
54 reactions and 2 genes.
The model file names no subsystems; reactions are grouped by the subsystem or pathway that their identifiers have in BiGG, VMH, KEGG or MetaCyc, so a group may be only a fragment of its pathway.

- 4-Aminobutanoate [extracellular space] <-> 4-Aminobutanoate [periplasm]. 4-aminobutyrate transport via diffusion (extracellular to periplasm), no gene assigned.
- Acetate [extracellular space] <-> Acetate [periplasm]. Acetate transport via diffusion (extracellular to periplasm), encoded by WP_054658707.1.
- Arsenite [extracellular space] <-> Arsenite [periplasm]. Arsenite transport via diffusion (extracellular to periplasm), no gene assigned.
- L-Aspartate [extracellular space] <-> L-Aspartate [periplasm]. L-aspartate transport via diffusion (extracellular to periplasm), no gene assigned.
- Butyrate (n-C4:0) [extracellular space] <-> Butyrate (n-C4:0) [periplasm]. Butyrate transport via diffusion (extracellular to periplasm), encoded by WP_054658707.1.
- Calcium [extracellular space] <-> Calcium [periplasm]. Calcium (Ca+2) transport via diffusion (extracellular to periplasm) (EC 3.6.3.8), encoded by WP_054658707.1.
- Cadmium [extracellular space] <-> Cadmium [periplasm]. Cadmium (Cd+2) transport via diffusion (extracellular to periplasm), encoded by WP_054658707.1.
- N,N'-diacetylchitobiose [extracellular space] <-> N,N'-diacetylchitobiose [periplasm]. Chitobiose transport via diffusion (extracellular to periplasm), no gene assigned.
- Chloride [extracellular space] <-> Chloride [periplasm]. Chloride (Cl-1) transport via diffusion (extracellular to periplasm), encoded by WP_054658707.1.
- CO2 [extracellular space] <-> CO2 [periplasm]. CO2 transport via diffusion (extracellular to periplasm), encoded by WP_054658707.1.
- Co2+ [extracellular space] <-> Co2+ [periplasm]. Cobalt (Co+2) transport via diffusion (extracellular to periplasm), encoded by WP_054658707.1.
- Cu2+ [extracellular space] <-> Cu2+ [periplasm]. Copper (Cu+2) transport via diffusion (extracellular to periplasm), encoded by WP_054658707.1.
- D-Alanine [extracellular space] <-> D-Alanine [periplasm]. D-Alanine transport via diffusion (extracellular to periplasm), no gene assigned.
- Ethanolamine [extracellular space] <-> Ethanolamine [periplasm]. Ethanolamine transport via diffusion (extracellular), no gene assigned.
- Ethanol [extracellular space] <-> Ethanol [periplasm]. Ethanol transport via diffusion (extracellular to periplasm), encoded by WP_054658707.1.
- Fe2+ [extracellular space] <-> Fe2+ [periplasm]. Iron (II) transport via diffusion (extracellular to periplasm), encoded by WP_054658707.1.
- Fe3+ [extracellular space] <-> Fe3+ [periplasm]. Iron (III) transport via diffusion (extracellular to periplasm), encoded by WP_054658707.1.
- Formate [extracellular space] <-> Formate [periplasm]. Formate transport via diffusion (extracellular to periplasm), encoded by WP_054658707.1.
- Fumarate [extracellular space] <-> Fumarate [periplasm]. Fumarate transport via diffusion (extracellular to periplasm), no gene assigned.
- Sn-Glycero-3-phosphocholine [extracellular space] <-> Sn-Glycero-3-phosphocholine [periplasm]. Glycero-3-phosphocholine transport via diffusion (extracellular to periplasm), no gene assigned.
- Glycerophosphoserine [extracellular space] <-> Glycerophosphoserine [periplasm]. Glycerophosphserine transport via diffusion (extracellular to periplasm), no gene assigned.
- Beta D-Galactose [extracellular space] <-> Beta D-Galactose [periplasm]. Beta D-galactose transport via diffusion (extracellular to periplasm), no gene assigned.
- D-Galactose [extracellular space] <-> D-Galactose [periplasm]. D-galactose transport via diffusion (extracellular to periplasm), no gene assigned.
- D-Glucose [extracellular space] <-> D-Glucose [periplasm]. Glucose transport via diffusion (extracellular to periplasm), no gene assigned.
- D-Glucuronate [extracellular space] <-> D-Glucuronate [periplasm]. D-glucuronat transport via diffusion (extracellular to periplasm), encoded by WP_054658707.1.
- L-Glutamate [extracellular space] <-> L-Glutamate [periplasm]. L-glutamate transport via diffusion (extracellular to periplasm), no gene assigned.
- Glycerol [extracellular space] <-> Glycerol [periplasm]. Glycerol transport via diffusion (extracellular to periplasm), encoded by WP_054658707.1.
- H2O [extracellular space] <-> H2O [periplasm]. H2O transport via diffusion (extracellular to periplasm), encoded by WP_054658707.1 or WP_054659599.1 (can also be spontaneous).
- H2 [extracellular space] <-> H2 [periplasm]. Hydrogen transport via diffusion (extracellular to periplasm), encoded by WP_054658707.1.
- H+ [extracellular space] <-> H+ [periplasm]. Proton transport via diffusion (extracellular to periplasm), encoded by WP_054658707.1.
- L-Isoleucine [extracellular space] <-> L-Isoleucine [periplasm]. L-isoleucine transport via diffusion (extracellular to periplasm), encoded by WP_054658707.1.
- Potassium [extracellular space] <-> Potassium [periplasm]. Potassium transport via diffusion (extracellular to periplasm), encoded by WP_054658707.1.
- L-Leucine [extracellular space] <-> L-Leucine [periplasm]. L-leucine transport via diffusion (extracellular to periplasm), encoded by WP_054658707.1.
- Methanol [extracellular space] <-> Methanol [periplasm]. Methanol transport via diffusion (extracellular to periplasm), encoded by WP_054658707.1.
- Magnesium [extracellular space] <-> Magnesium [periplasm]. Magnesium (Mg+2) transport via diffusion (extracellular to periplasm), encoded by WP_054658707.1.
- Mn2+ [extracellular space] <-> Mn2+ [periplasm]. Manganese (Mn+2) transport via diffusion (extracellular to periplasm), encoded by WP_054658707.1.
- Molybdate [extracellular space] <-> Molybdate [periplasm]. Molybdate transport via diffusion (extracellular to periplasm), encoded by WP_054658707.1.
- Methanesulfonate [extracellular space] <-> Methanesulfonate [periplasm]. Methanesulfonate transport via diffusion (extracellular to periplasm), encoded by WP_054658707.1.
- Sodium [extracellular space] <-> Sodium [periplasm]. Sodium transport via diffusion (extracellular to periplasm), encoded by WP_054658707.1.
- Ammonium [extracellular space] <-> Ammonium [periplasm]. Ammonia transport via diffusion (extracellular to periplasm), encoded by WP_054658707.1 (can also be spontaneous).
- Nickel [extracellular space] <-> Nickel [periplasm]. Nickel transport via diffusion (extracellular to periplasm), encoded by WP_054658707.1.
- Nitrite [extracellular space] <-> Nitrite [periplasm]. Nitrite transport via diffusion (extracellular to periplasm), encoded by WP_054658707.1.
- Nitrate [extracellular space] <-> Nitrate [periplasm]. Nitrate transport via diffusion (extracellular to periplasm), encoded by WP_054658707.1.
- Phosphate [extracellular space] <-> Phosphate [periplasm]. Phosphate transport via diffusion (extracellular to periplasm), encoded by WP_054658707.1.
- Propionate (n-C3:0) [extracellular space] <-> Propionate (n-C3:0) [periplasm]. Propionate transport via diffusion, encoded by WP_054658707.1.
- Phenylpropanoate [extracellular space] <-> Phenylpropanoate [periplasm]. 3-phenylpropionate transport via diffusion (extracellular to periplasm), no gene assigned.
- L-Prolinylglycine [extracellular space] <-> L-Prolinylglycine [periplasm]. L-Prolinylglycine transport via diffusion (extracellular to periplasm), no gene assigned.
- Pyruvate [extracellular space] <-> Pyruvate [periplasm]. Pyruvate transport via diffusion (extracellular to periplasm), encoded by WP_054658707.1.
- Sulfite [extracellular space] <-> Sulfite [periplasm]. Sulfite transport via diffusion (extracellular to periplasm), encoded by WP_054658707.1.
- Sulfate [extracellular space] <-> Sulfate [periplasm]. Sulfate transport via diffusion (extracellular to periplasm), encoded by WP_054658707.1.
- D-tartrate [extracellular space] <-> D-tartrate [periplasm]. D-tartrate transport via diffusion (extracellular to periplasm), no gene assigned.
- Thiosulfate [extracellular space] <-> Thiosulfate [periplasm]. Thiosulfate transport via diffusion (extracellular to periplasm), encoded by WP_054658707.1.
- L-Valine [extracellular space] <-> L-Valine [periplasm]. L-valine transport via diffusion (extracellular to periplasm), encoded by WP_054658707.1.
- Zinc [extracellular space] <-> Zinc [periplasm]. Zinc (Zn+2) transport via diffusion (extracellular to periplasm), encoded by WP_054658707.1.

Genes: WP_054658707.1, WP_054659599.1